 Ribose-phosphate pyrophosphokinase 3 (Ribose-phosphate pyrophosphokinase 1, Prps1, UniProt Q5M8A4)

Organism: Rattus norvegicus
EC: 2.7.6.1
Copies in the complex: 2

Function
Catalyzes the synthesis of phosphoribosylpyrophosphate (PRPP) that is essential for nucleotide synthesis.

Reactions catalysed
D-Ribose 5-phosphate + Adenosine triphosphate <=> Phosphoribosyl pyrophosphate + Adenosine monophosphate